Phosphotransferase system (PTS) - Enterococcus avium
KEGG pathway eav02060
Organism: Enterococcus avium (Prokaryotes > Bacteria > Bacilli > Enterococcus)
Genes are placed on KEGG's reference pathway by orthology. The organism may not use every step.
Class: Environmental Information Processing > Membrane transport

Interactions and regulation (reference wiring, genes placed by orthology):
  ptsP activates EH197_18680 [ptsH] by phosphorylation.
  EH197_18680 [ptsH] activates the complex of EH197_04860 [crr] group (EH197_04860 [crr], EH197_05860 [crr], EH197_13605 [crr], EH197_13785 [crr], EH197_21395 [crr], EH197_23100 [crr]) + EH197_21400 [ptsG], EH197_21460 [nagE], the complex of EH197_13760 [malX] + EH197_04860 [crr] group, EH197_12110 [scrA]/EH197_13600 [scrA], EH197_02415 [bglF] group (EH197_02415 [bglF], EH197_03465 [bglF], EH197_04625 [bglF], EH197_04675 [bglF], EH197_04850 [bglF], EH197_05730 [bglF], EH197_05850 [bglF], EH197_06085 [bglF], EH197_08910 [bglF], EH197_08920 [bglF], EH197_19210 [bglF], EH197_21440 [bglF], EH197_21715 [bglF], EH197_23090 [bglF]), EH197_04860 [crr] group, the complex of treB + EH197_04860 [crr] group, the complex of EH197_03415 [lacE] + EH197_03420 [lacF]/EH197_05655 [lacF], the complex of celB group (celB, EH197_05275 [celB], EH197_05605 [celB], EH197_05660 [celB], EH197_06535 [celB], EH197_08295 [celB], EH197_09115 [celB], EH197_09410 [celB], EH197_11225 [celB], EH197_11455 [celB], EH197_12750 [celB], EH197_20960 [celB]) + EH197_03625 [celA] group (EH197_03625 [celA], EH197_03980 [celA], EH197_05665 [celA], EH197_06435 [celA], EH197_06540 [celA], EH197_08545 [celA], EH197_09110 [celA], EH197_11235 [celA], EH197_11440 [celA], EH197_12745 [celA]) + EH197_03620 [celC] group (EH197_03620 [celC], EH197_03970 [celC], EH197_06555 [celC], EH197_08555 [celC], EH197_09105 [celC], EH197_11220 [celC], EH197_11445 [celC], EH197_12755 [celC], EH197_20980 [celC]), EH197_19845 [cmtB]/EH197_02710 [mtlA]/EH197_19855 [mtlA], the complex of EH197_08855 [manZ] group (EH197_08855 [manZ], EH197_09235 [manZ], EH197_10255 [manZ], EH197_12660 [manZ], EH197_13625 [manZ], EH197_19865 [manZ], EH197_20180 [manZ], EH197_20895 [manZ], EH197_23460 [manZ]) + EH197_00330 [manY] group (EH197_00330 [manY], EH197_05955 [manY], EH197_08850 [manY], EH197_09230 [manY], EH197_10250 [manY], EH197_12655 [manY], EH197_13620 [manY], EH197_19870 [manY], EH197_20780 [manY], EH197_20900 [manY], EH197_23465 [manY]) + EH197_00575 [manXa] group (EH197_00575 [manXa], EH197_02565 [manXa], EH197_03165 [manXa], EH197_04890 [manXa], EH197_09220 [manXa], EH197_10260 [manXa], EH197_12645 [manXa], EH197_12810 [manXa], EH197_13450 [manXa], EH197_13635 [manXa], EH197_20175 [manXa], EH197_20910 [manXa], EH197_23475 [manXa], EH197_05950 [manX], EH197_13630 [manX], EH197_19875 [manX], EH197_19880 [manX], EH197_23470 [manX]), the complex of EH197_20005 [levG] + EH197_20010 [levF] + EH197_20015 [levE] + EH197_03380 [levD]/EH197_20020 [levD], the complex of EH197_22880 [sorM] + EH197_22885 [sorA] + EH197_22890 [sorB] + EH197_22895 [sorF], EH197_00350 [agaF]/EH197_20770 [agaF], the complex of EH197_12650 [agaB] + EH197_00350 [agaF]/EH197_20770 [agaF], the complex of EH197_00815 [srlE] group (EH197_00815 [srlE], EH197_04985 [srlE], EH197_05230 [srlE], EH197_06015 [srlE]) + EH197_00820 [srlB] group (EH197_00820 [srlB], EH197_04990 [srlB], EH197_05235 [srlB], EH197_06040 [srlB], EH197_19575 [srlB]) + srlA group (srlA, EH197_00810 [srlA], EH197_04980 [srlA], EH197_06010 [srlA]), the complex of EH197_00720 [gatB] group (EH197_00720 [gatB], EH197_00745 [gatB], EH197_00910 [gatB], EH197_00950 [gatB], EH197_02595 [gatB], EH197_02780 [gatB], EH197_05380 [gatB], EH197_05460 [gatB], EH197_06240 [gatB], EH197_06260 [gatB], EH197_08275 [gatB], EH197_12340 [gatB], EH197_13320 [gatB], EH197_17510 [gatB], EH197_21895 [gatB]) + EH197_00725 [gatC] group (EH197_00725 [gatC], EH197_00750 [gatC], EH197_00915 [gatC], EH197_00945 [gatC], EH197_02590 [gatC], EH197_02775 [gatC], EH197_03490 [gatC], EH197_05385 [gatC], EH197_05465 [gatC], EH197_06265 [gatC], EH197_08260 [gatC], EH197_13325 [gatC], EH197_17505 [gatC], EH197_21890 [gatC]) + EH197_00715 [gatA] group (EH197_00715 [gatA], EH197_00740 [gatA], EH197_00905 [gatA], EH197_00940 [gatA], EH197_02600 [gatA], EH197_02770 [gatA], EH197_05370 [gatA], EH197_05450 [gatA], EH197_06255 [gatA], EH197_08270 [gatA], EH197_12335 [gatA], EH197_13315 [gatA], EH197_17515 [gatA], EH197_21905 [gatA]), the complex of EH197_02335 [ulaA] group (EH197_02335 [ulaA], EH197_02675 [ulaA], EH197_03235 [ulaA], EH197_05540 [ulaA], EH197_05565 [ulaA], EH197_06685 [ulaA]) + EH197_02345 [ulaC]/EH197_03245 [ulaC]/EH197_17520 [ulaC] + EH197_02340 [ulaB] group (EH197_02340 [ulaB], EH197_02680 [ulaB], EH197_03240 [ulaB], EH197_05535 [ulaB], EH197_05560 [ulaB], EH197_06680 [ulaB]), the complex of EH197_04875 [dgaB] group (EH197_04875 [dgaB], EH197_05755 [dgaB], EH197_13405 [dgaB], EH197_13430 [dgaB], EH197_20170 [dgaB], EH197_22810 [dgaB]) + EH197_12660 [manZ] group (EH197_12660 [manZ], EH197_04885 [dgaD], EH197_05765 [dgaD], EH197_12795 [dgaD], EH197_13415 [dgaD], EH197_13440 [dgaD], EH197_22800 [dgaD]) + EH197_04880 [dgaC] group (EH197_04880 [dgaC], EH197_05760 [dgaC], EH197_12790 [dgaC], EH197_13410 [dgaC], EH197_13435 [dgaC], EH197_22805 [dgaC]), the complex of EH197_02140 [gfrD] group (EH197_02140 [gfrD], EH197_03150 [gfrD], EH197_03195 [gfrD], EH197_08825 [gfrD], EH197_13500 [gfrD], EH197_13560 [gfrD], EH197_14655 [gfrD]) + EH197_02145 [gfrC] group (EH197_02145 [gfrC], EH197_03155 [gfrC], EH197_03200 [gfrC], EH197_08820 [gfrC], EH197_13495 [gfrC], EH197_13555 [gfrC], EH197_14650 [gfrC]) + EH197_02150 [gfrB] group (EH197_02150 [gfrB], EH197_03160 [gfrB], EH197_08815 [gfrB], EH197_13490 [gfrB], EH197_13535 [gfrB], EH197_14645 [gfrB]) + EH197_02155 [gfrA] group (EH197_02155 [gfrA], EH197_03210 [gfrA], EH197_08810 [gfrA], EH197_08860 [gfrA], EH197_13485 [gfrA], EH197_13530 [gfrA], EH197_14640 [gfrA]), the complex of EH197_02525 [gatB] + EH197_02530 [gatC] + EH197_02520 [gatA] and EH197_04775 [ptsG] by phosphorylation.
  The complex of EH197_04860 [crr] group + EH197_21400 [ptsG] is linked to D-Glucose 6-phosphate (relation type not given).
  The complex of EH197_08855 [manZ] group + EH197_00330 [manY] group + EH197_00575 [manXa] group is linked to D-Mannose 6-phosphate (relation type not given).
  EH197_04775 [ptsG] is linked to D-Glucose 6-phosphate (relation type not given).
  EH197_21460 [nagE] is linked to N-Acetyl-D-glucosamine 6-phosphate (relation type not given).
  The complex of EH197_13760 [malX] + EH197_04860 [crr] group is linked to Maltose 6'-phosphate/D-Glucose 6-phosphate (relation type not given).
  The complex of EH197_02140 [gfrD] group + EH197_02145 [gfrC] group + EH197_02150 [gfrB] group + EH197_02155 [gfrA] group is linked to Fructoselysine 6-phosphate/Glucoselysine-6-phosphate (relation type not given).
  The complex of EH197_22880 [sorM] + EH197_22885 [sorA] + EH197_22890 [sorB] + EH197_22895 [sorF] is linked to Sorbose 1-phosphate (relation type not given).
  The complex of EH197_20005 [levG] + EH197_20010 [levF] + EH197_20015 [levE] + EH197_03380 [levD]/EH197_20020 [levD] is linked to D-Fructose 1-phosphate (relation type not given).
  EH197_02415 [bglF] group is linked to Arbutin 6-phosphate/Salicin 6-phosphate (relation type not given).
  EH197_12110 [scrA]/EH197_13600 [scrA] is linked to Sucrose 6-phosphate (relation type not given).
  EH197_04860 [crr] group is linked to Arbutin 6-phosphate/Salicin 6-phosphate/6-Phospho-beta-D-glucosyl-(1,4)-D-glucose (relation type not given).
  The complex of EH197_12650 [agaB] + EH197_00350 [agaF]/EH197_20770 [agaF] is linked to D-Galactosamine 6-phosphate (relation type not given).
  EH197_00350 [agaF]/EH197_20770 [agaF] is linked to N-Acetyl-D-galactosamine 6-phosphate (relation type not given).
  EH197_04860 [crr] group is linked to N-Acetylmuramic acid 6-phosphate (relation type not given).
  The complex of treB + EH197_04860 [crr] group is linked to alpha,alpha'-Trehalose 6-phosphate (relation type not given).
  The complex of EH197_04875 [dgaB] group + EH197_12660 [manZ] group + EH197_04880 [dgaC] group is linked to D-Glucosaminate-6-phosphate (relation type not given).
  The complex of EH197_00720 [gatB] group + EH197_00725 [gatC] group + EH197_00715 [gatA] group is linked to Galactitol 1-phosphate (relation type not given).
  The complex of EH197_00815 [srlE] group + EH197_00820 [srlB] group + srlA group is linked to Sorbitol 6-phosphate (relation type not given).
  EH197_19845 [cmtB]/EH197_02710 [mtlA]/EH197_19855 [mtlA] is linked to D-Mannitol 1-phosphate (relation type not given).
  The complex of EH197_03415 [lacE] + EH197_03420 [lacF]/EH197_05655 [lacF] is linked to Lactose 6'-phosphate (relation type not given).
  The complex of EH197_02525 [gatB] + EH197_02530 [gatC] + EH197_02520 [gatA] is linked to D-Galactose 6-phosphate (relation type not given).
  The complex of EH197_02335 [ulaA] group + EH197_02345 [ulaC]/EH197_03245 [ulaC]/EH197_17520 [ulaC] + EH197_02340 [ulaB] group is linked to L-Ascorbate 6-phosphate (relation type not given).
  The complex of celB group + EH197_03625 [celA] group + EH197_03620 [celC] group is linked to N,N'-Diacetylchitobiose 6'-phosphate/6-Phospho-beta-D-glucosyl-(1,4)-D-glucose (relation type not given).
  EH197_18680 [ptsH] activates EH197_04610 [fruA] group (EH197_04610 [fruA], EH197_06310 [fruA], EH197_09600 [fruA], EH197_16175 [fruA], EH197_19430 [fruA], EH197_22635 [fruA], EH197_23390 [fruA], EH197_24000 [fruA], EH197_04605 [fruAb], EH197_06305 [fruAb], EH197_22640 [fruAb], EH197_23400 [fruAb], EH197_05165 [fruB], EH197_06295 [fruB], EH197_11500 [fruB], EH197_19435 [fruB], EH197_22645 [fruB], EH197_23395 [fruB], EH197_23995 [fruB]) by phosphorylation.
  D-Glucose is linked to the complex of EH197_04860 [crr] group + EH197_21400 [ptsG] (relation type not given).
  D-Mannose is linked to the complex of EH197_08855 [manZ] group + EH197_00330 [manY] group + EH197_00575 [manXa] group (relation type not given).
  pfkB/EH197_13335 [fruK] is linked to beta-D-Fructose 1,6-bisphosphate (relation type not given).
  N-Acetyl-D-glucosamine is linked to EH197_21460 [nagE] (relation type not given).
  Maltose/D-Glucose is linked to the complex of EH197_13760 [malX] + EH197_04860 [crr] group (relation type not given).
  D-Glucose/D-Glucoside is linked to EH197_04775 [ptsG] (relation type not given).
  D-Fructose is linked to the complex of EH197_20005 [levG] + EH197_20010 [levF] + EH197_20015 [levE] + EH197_03380 [levD]/EH197_20020 [levD] (relation type not given).
  Sorbose is linked to the complex of EH197_22880 [sorM] + EH197_22885 [sorA] + EH197_22890 [sorB] + EH197_22895 [sorF] (relation type not given).
  Fructoselysine/Glucoselysine is linked to the complex of EH197_02140 [gfrD] group + EH197_02145 [gfrC] group + EH197_02150 [gfrB] group + EH197_02155 [gfrA] group (relation type not given).
  Sucrose is linked to EH197_12110 [scrA]/EH197_13600 [scrA] (relation type not given).
  Arbutin/Salicin is linked to EH197_02415 [bglF] group (relation type not given).
  Arbutin/Salicin/Cellobiose is linked to EH197_04860 [crr] group (relation type not given).
  N-Acetyl-D-galactosamine is linked to EH197_00350 [agaF]/EH197_20770 [agaF] (relation type not given).
  D-Galactosamine is linked to the complex of EH197_12650 [agaB] + EH197_00350 [agaF]/EH197_20770 [agaF] (relation type not given).
  Nitrogen is linked to EH197_09595 [ptsN] (relation type not given).
  alpha,alpha-Trehalose is linked to the complex of treB + EH197_04860 [crr] group (relation type not given).
  N-Acetylmuramate is linked to EH197_04860 [crr] group (relation type not given).
  D-Sorbitol is linked to the complex of EH197_00815 [srlE] group + EH197_00820 [srlB] group + srlA group (relation type not given).
  Galactitol is linked to the complex of EH197_00720 [gatB] group + EH197_00725 [gatC] group + EH197_00715 [gatA] group (relation type not given).
  2-Amino-2-deoxy-D-gluconate is linked to the complex of EH197_04875 [dgaB] group + EH197_12660 [manZ] group + EH197_04880 [dgaC] group (relation type not given).
  Lactose is linked to the complex of EH197_03415 [lacE] + EH197_03420 [lacF]/EH197_05655 [lacF] (relation type not given).
  Mannitol is linked to EH197_19845 [cmtB]/EH197_02710 [mtlA]/EH197_19855 [mtlA] (relation type not given).
  Ascorbate is linked to the complex of EH197_02335 [ulaA] group + EH197_02345 [ulaC]/EH197_03245 [ulaC]/EH197_17520 [ulaC] + EH197_02340 [ulaB] group (relation type not given).
  D-Galactose is linked to the complex of EH197_02525 [gatB] + EH197_02530 [gatC] + EH197_02520 [gatA] (relation type not given).
  Cellobiose/Chitobiose is linked to the complex of celB group + EH197_03625 [celA] group + EH197_03620 [celC] group (relation type not given).

Genes:
  ptsP (EH197_18675): phosphoenolpyruvate--protein phosphotransferase [K08483; EC 2.7.3.9]
  EH197_18680: phosphocarrier protein HPr [K02784]
  EH197_04775: PTS glucose transporter subunit IICBA [K20118; EC 2.7.1.199]
  EH197_04860: PTS glucose transporter subunit IIA [K02777; EC 2.7.1.-]
  EH197_05860: PTS glucose transporter subunit IIA [K02777; EC 2.7.1.-]
  EH197_13605: PTS glucose transporter subunit IIA [K02777; EC 2.7.1.-]
  EH197_13785: PTS glucose transporter subunit IIA [K02777; EC 2.7.1.-]
  EH197_21395: PTS glucose transporter subunit IIA [K02777; EC 2.7.1.-]
  EH197_23100: PTS glucose transporter subunit IIA [K02777; EC 2.7.1.-]
  EH197_21400: PTS glucose transporter subunit IIBC [K02779; EC 2.7.1.199]
  EH197_21460: PTS glucose transporter subunit IIBC [K02804; EC 2.7.1.193]
  EH197_13760: PTS glucose transporter subunit IIBC [K02791; EC 2.7.1.199, 2.7.1.208]
  EH197_12160: PTS glucose/maltose transporter subunit IIBCA [K20108; EC 2.7.1.208]
  EH197_12110: PTS beta-glucoside transporter subunit EIIBCA [K02810; EC 2.7.1.211]
  EH197_13600: PTS beta-glucoside transporter subunit IIBCA [K02810; EC 2.7.1.211]
  EH197_02415: PTS beta-glucoside transporter subunit IIBCA [K02757; EC 2.7.1.-]
  EH197_03465: hypothetical protein [K02757; EC 2.7.1.-]
  EH197_04625: PTS beta-glucoside transporter subunit EIIBCA [K02757; EC 2.7.1.-]
  EH197_04675: hypothetical protein [K02757; EC 2.7.1.-]
  EH197_04850: PTS beta-glucoside transporter subunit IIABC [K02757; EC 2.7.1.-]
  EH197_05730: PTS beta-glucoside transporter subunit IIBCA [K02757; EC 2.7.1.-]
  EH197_05850: PTS fructose transporter subunit IIB [K02757; EC 2.7.1.-]
  EH197_06085: PTS glucose-like IIB subunit [K02757; EC 2.7.1.-]
  EH197_08910: PTS beta-glucoside transporter subunit EIIBCA [K02757; EC 2.7.1.-]
  EH197_08920: PTS beta-glucoside transporter subunit EIIBCA [K02757; EC 2.7.1.-]
  EH197_19210: PTS beta-glucoside transporter subunit IIBCA [K02757; EC 2.7.1.-]
  EH197_21440: hypothetical protein [K02757; EC 2.7.1.-]
  EH197_21715: PTS beta-glucoside transporter subunit IIABC [K02757; EC 2.7.1.-]
  EH197_23090: PTS glucose transporter subunit IIB [K02757; EC 2.7.1.-]
  EH197_03095: PTS sugar transporter subunit IIC [K02750; EC 2.7.1.208, 2.7.1.-]
  treB (EH197_10770): PTS trehalose transporter subunit IIBC [K02819; EC 2.7.1.201]
  EH197_19845: PTS mannitol transporter subunit IIA [K02798; EC 2.7.1.197]
  EH197_02710: PTS mannitol transporter subunit IICBA [K02800; EC 2.7.1.197]
  EH197_19855: PTS mannitol transporter subunit IICBA [K02800; EC 2.7.1.197]
  EH197_03420: PTS lactose/cellobiose transporter subunit IIA [K02786; EC 2.7.1.207]
  EH197_05655: PTS lactose/cellobiose transporter subunit IIA [K02786; EC 2.7.1.207]
  EH197_03415: PTS lactose transporter subunit IIBC [K02788; EC 2.7.1.207]
  EH197_03620: PTS lactose/cellobiose transporter subunit IIA [K02759; EC 2.7.1.196, 2.7.1.205]
  EH197_03970: PTS lactose/cellobiose transporter subunit IIA [K02759; EC 2.7.1.196, 2.7.1.205]
  EH197_06555: PTS lactose/cellobiose transporter subunit IIA [K02759; EC 2.7.1.196, 2.7.1.205]
  EH197_08555: PTS cellobiose transporter subunit IIA [K02759; EC 2.7.1.196, 2.7.1.205]
  EH197_09105: PTS lactose/cellobiose transporter subunit IIA [K02759; EC 2.7.1.196, 2.7.1.205]
  EH197_11220: PTS lactose/cellobiose transporter subunit IIA [K02759; EC 2.7.1.196, 2.7.1.205]
  EH197_11445: PTS lactose/cellobiose transporter subunit IIA [K02759; EC 2.7.1.196, 2.7.1.205]
  EH197_12755: PTS lactose/cellobiose transporter subunit IIA [K02759; EC 2.7.1.196, 2.7.1.205]
  EH197_20980: PTS lactose/cellobiose transporter subunit IIA [K02759; EC 2.7.1.196, 2.7.1.205]
  EH197_03625: PTS sugar transporter subunit IIB [K02760; EC 2.7.1.196, 2.7.1.205]
  EH197_03980: PTS sugar transporter subunit IIB [K02760; EC 2.7.1.196, 2.7.1.205]
  EH197_05665: hypothetical protein [K02760; EC 2.7.1.196, 2.7.1.205]
  EH197_06435: PTS sugar transporter subunit IIB [K02760; EC 2.7.1.196, 2.7.1.205]
  EH197_06540: PTS sugar transporter subunit IIB [K02760; EC 2.7.1.196, 2.7.1.205]
  EH197_08545: PTS cellobiose transporter subunit IIB [K02760; EC 2.7.1.196, 2.7.1.205]
  EH197_09110: PTS sugar transporter subunit IIB [K02760; EC 2.7.1.196, 2.7.1.205]
  EH197_11235: PTS sugar transporter subunit IIB [K02760; EC 2.7.1.196, 2.7.1.205]
  EH197_11440: PTS sugar transporter subunit IIB [K02760; EC 2.7.1.196, 2.7.1.205]
  EH197_12745: PTS sugar transporter subunit IIB [K02760; EC 2.7.1.196, 2.7.1.205]
  celB (EH197_03605): PTS cellobiose transporter subunit IIC [K02761]
  celB (EH197_03975): PTS cellobiose transporter subunit IIC [K02761]
  EH197_05275: PTS sugar transporter subunit IIC [K02761]
  EH197_05605: PTS sugar transporter subunit IIC [K02761]
  EH197_05660: PTS sugar transporter subunit IIC [K02761]
  EH197_06535: PTS sugar transporter subunit IIC [K02761]
  EH197_08295: PTS sugar transporter subunit IIC [K02761]
  celB (EH197_08565): PTS cellobiose transporter subunit IIC [K02761]
  EH197_09115: PTS sugar transporter subunit IIC [K02761]
  EH197_09410: PTS sugar transporter subunit IIC [K02761]
  EH197_11225: PTS sugar transporter subunit IIC [K02761]
  EH197_11455: PTS sugar transporter subunit IIC [K02761]
  EH197_12750: PTS sugar transporter subunit IIC [K02761]
  EH197_20960: PTS sugar transporter subunit IIC [K02761]
  EH197_00575: PTS mannose/fructose/sorbose family IIA subunit [K02793; EC 2.7.1.191]
  EH197_02565: PTS sugar transporter subunit IIA [K02793; EC 2.7.1.191]
  EH197_03165: PTS sugar transporter subunit IIA [K02793; EC 2.7.1.191]
  EH197_04890: PTS sugar transporter subunit IIA [K02793; EC 2.7.1.191]
  EH197_09220: PTS sugar transporter subunit IIA [K02793; EC 2.7.1.191]
  EH197_10260: PTS fructose transporter subunit IIA [K02793; EC 2.7.1.191]
  EH197_12645: PTS sugar transporter subunit IIA [K02793; EC 2.7.1.191]
  EH197_12810: PTS sugar transporter subunit IIA [K02793; EC 2.7.1.191]
  EH197_13450: PTS sugar transporter subunit IIA [K02793; EC 2.7.1.191]
  EH197_13635: PTS sugar transporter subunit IIA [K02793; EC 2.7.1.191]
  EH197_20175: PTS mannose transporter subunit IIAB [K02793; EC 2.7.1.191]
  EH197_20910: PTS sugar transporter subunit IIA [K02793; EC 2.7.1.191]
  EH197_23475: PTS sugar transporter subunit IIA [K02793; EC 2.7.1.191]
  EH197_05950: PTS mannose/fructose/sorbose transporter subunit IIAB [K02794; EC 2.7.1.191]
  EH197_13630: PTS mannose/fructose/sorbose transporter subunit IIB [K02794; EC 2.7.1.191]
  EH197_19875: PTS mannose transporter subunit IIAB [K02794; EC 2.7.1.191]
  EH197_19880: PTS fructose transporter subunit IIB [K02794; EC 2.7.1.191]
  EH197_23470: PTS mannose/fructose/sorbose transporter subunit IIB [K02794; EC 2.7.1.191]
  EH197_00330: PTS sugar transporter subunit IIC [K02795]
  EH197_05955: PTS sugar transporter subunit IIC [K02795]
  EH197_08850: PTS sugar transporter subunit IIC [K02795]
  EH197_09230: PTS sugar transporter subunit IIC [K02795]
  EH197_10250: PTS sugar transporter subunit IIC [K02795]
  EH197_12655: PTS sugar transporter subunit IIC [K02795]
  EH197_13620: PTS sugar transporter subunit IIC [K02795]
  EH197_19870: PTS mannose/fructose/sorbose transporter subunit IIC [K02795]
  EH197_20780: PTS sugar transporter subunit IIC [K02795]
  EH197_20900: PTS sugar transporter subunit IIC [K02795]
  EH197_23465: PTS sugar transporter subunit IIC [K02795]
  EH197_08855: PTS system mannose/fructose/sorbose family transporter subunit IID [K02796]
  EH197_09235: PTS system mannose/fructose/sorbose family transporter subunit IID [K02796]
  EH197_10255: PTS system mannose/fructose/sorbose family transporter subunit IID [K02796]
  EH197_12660: PTS system mannose/fructose/sorbose family transporter subunit IID [K02796, K17467]
  EH197_13625: PTS system mannose/fructose/sorbose family transporter subunit IID [K02796]
  EH197_19865: PTS mannose/fructose/sorbose transporter family subunit IID [K02796]
  EH197_20180: PTS mannose transporter subunit IICD [K02796]
  EH197_20895: PTS system mannose/fructose/sorbose family transporter subunit IID [K02796]
  EH197_23460: PTS system mannose/fructose/sorbose family transporter subunit IID [K02796]
  EH197_02155: PTS mannose transporter subunit IIA [K19506; EC 2.7.1.-]
  EH197_03210: PTS mannose transporter subunit IIA [K19506; EC 2.7.1.-]
  EH197_08810: PTS fructose IIA subunit [K19506; EC 2.7.1.-]
  EH197_08860: PTS fructose transporter subunit IIA [K19506; EC 2.7.1.-]
  EH197_13485: PTS sugar transporter subunit IIA [K19506; EC 2.7.1.-]
  EH197_13530: PTS fructose IIA subunit [K19506; EC 2.7.1.-]
  EH197_14640: PTS fructose transporter subunit IIA [K19506; EC 2.7.1.-]
  EH197_02150: PTS mannose/fructose/sorbose transporter subunit IIB [K19507; EC 2.7.1.-]
  EH197_03160: PTS mannose/fructose/sorbose transporter subunit IIB [K19507; EC 2.7.1.-]
  EH197_08815: PTS mannose/fructose/sorbose transporter subunit IIB [K19507; EC 2.7.1.-]
  EH197_13490: PTS mannose/fructose/sorbose transporter subunit IIB [K19507; EC 2.7.1.-]
  EH197_13535: PTS mannose/fructose/sorbose transporter subunit IIB [K19507; EC 2.7.1.-]
  EH197_14645: PTS mannose/fructose/sorbose transporter subunit IIB [K19507; EC 2.7.1.-]
  EH197_02145: PTS sugar transporter subunit IIC [K19508]
  EH197_03155: PTS sugar transporter subunit IIC [K19508]
  EH197_03200: PTS sugar transporter subunit IIC [K19508]
  EH197_08820: PTS sugar transporter subunit IIC [K19508]
  EH197_13495: PTS sugar transporter subunit IIC [K19508]
  EH197_13555: PTS sugar transporter subunit IIC [K19508]
  EH197_14650: PTS sugar transporter subunit IIC [K19508]
  EH197_02140: PTS system mannose/fructose/sorbose family transporter subunit IID [K19509]
  EH197_03150: PTS system mannose/fructose/sorbose family transporter subunit IID [K19509]
  EH197_03195: PTS system mannose/fructose/sorbose family transporter subunit IID [K19509]
  EH197_08825: PTS system mannose/fructose/sorbose family transporter subunit IID [K19509]
  EH197_13500: PTS system mannose/fructose/sorbose family transporter subunit IID [K19509]
  EH197_13560: PTS system mannose/fructose/sorbose family transporter subunit IID [K19509]
  EH197_14655: PTS system mannose/fructose/sorbose family transporter subunit IID [K19509]
  EH197_03380: PTS fructose transporter subunit IIA [K11194; EC 2.7.1.202]
  EH197_20020: PTS fructose transporter subunit IIA [K11194; EC 2.7.1.202]
  EH197_20015: PTS fructose transporter subunit IIB [K11195; EC 2.7.1.202]
  EH197_20010: PTS mannose/fructose/sorbose transporter subunit IIC [K11196]
  EH197_20005: PTS mannose transporter subunit IID [K02771]
  EH197_22895: PTS sugar transporter subunit IIA [K02812; EC 2.7.1.206]
  EH197_22890: PTS fructose transporter subunit IIB [K02813; EC 2.7.1.206]
  EH197_22885: PTS mannose/fructose/sorbose transporter subunit IIC [K02814]
  EH197_22880: PTS system mannose/fructose/sorbose family transporter subunit IID [K02815]
  EH197_00350: PTS sugar transporter subunit IIA [K02744; EC 2.7.1.-]
  EH197_20770: hypothetical protein [K02744; EC 2.7.1.-]
  EH197_12650: PTS mannose/fructose/sorbose transporter subunit IIB [K10984; EC 2.7.1.-]
  EH197_04875: PTS mannose/fructose/sorbose transporter subunit IIB [K17465; EC 2.7.1.203]
  EH197_05755: PTS mannose/fructose/sorbose transporter subunit IIB [K17465; EC 2.7.1.203]
  EH197_13405: PTS mannose/fructose/sorbose transporter subunit IIB [K17465; EC 2.7.1.203]
  EH197_13430: PTS mannose/fructose/sorbose transporter subunit IIB [K17465; EC 2.7.1.203]
  EH197_20170: PTS mannose/fructose/sorbose transporter subunit IIB [K17465; EC 2.7.1.203]
  EH197_22810: PTS mannose/fructose/sorbose transporter subunit IIB [K17465; EC 2.7.1.203]
  EH197_04880: PTS sugar transporter subunit IIC [K17466]
  EH197_05760: PTS sugar transporter subunit IIC [K17466]
  EH197_12790: PTS sugar transporter subunit IIC [K17466]
  EH197_13410: PTS sugar transporter subunit IIC [K17466]
  EH197_13435: PTS sugar transporter subunit IIC [K17466]
  EH197_22805: PTS sugar transporter subunit IIC [K17466]
  EH197_04885: PTS system mannose/fructose/sorbose family transporter subunit IID [K17467]
  EH197_05765: PTS system mannose/fructose/sorbose family transporter subunit IID [K17467]
  EH197_12795: PTS system mannose/fructose/sorbose family transporter subunit IID [K17467]
  EH197_13415: PTS system mannose/fructose/sorbose family transporter subunit IID [K17467]
  EH197_13440: PTS system mannose/fructose/sorbose family transporter subunit IID [K17467]
  EH197_22800: PTS system mannose/fructose/sorbose family transporter subunit IID [K17467]
  EH197_00820: PTS sorbitol transporter subunit IIA [K02781; EC 2.7.1.198]
  EH197_04990: PTS sorbitol transporter subunit IIA [K02781; EC 2.7.1.198]
  EH197_05235: PTS sorbitol transporter subunit IIA [K02781; EC 2.7.1.198]
  EH197_06040: PTS sorbitol transporter subunit IIA [K02781; EC 2.7.1.198]
  EH197_19575: hypothetical protein [K02781; EC 2.7.1.198]
  EH197_00815: PTS glucitol/sorbitol IIBC subunit [K02782; EC 2.7.1.198]
  EH197_04985: PTS glucitol/sorbitol IIBC subunit [K02782; EC 2.7.1.198]
  EH197_05230: PTS sorbitol transporter subunit IIB [K02782; EC 2.7.1.198]
  EH197_06015: PTS sorbitol transporter subunit IIB [K02782; EC 2.7.1.198]
  EH197_00810: PTS sorbitol transporter subunit IIC [K02783]
  EH197_04980: PTS sorbitol transporter subunit IIC [K02783]
  srlA (EH197_05225): PTS glucitol/sorbitol transporter subunit IIC [K02783]
  EH197_06010: PTS sorbitol transporter subunit IIC [K02783]
  EH197_00715: PTS sugar transporter subunit IIA [K02773; EC 2.7.1.200]
  EH197_00740: PTS sugar transporter subunit IIA [K02773; EC 2.7.1.200]
  EH197_00905: PTS sugar transporter subunit IIA [K02773; EC 2.7.1.200]
  EH197_00940: PTS sugar transporter subunit IIA [K02773; EC 2.7.1.200]
  EH197_02600: PTS sugar transporter subunit IIA [K02773; EC 2.7.1.200]
  EH197_02770: PTS sugar transporter subunit IIA [K02773; EC 2.7.1.200]
  EH197_05370: PTS sugar transporter subunit IIA [K02773; EC 2.7.1.200]
  EH197_05450: PTS sugar transporter subunit IIA [K02773; EC 2.7.1.200]
  EH197_06255: PTS sugar transporter subunit IIA [K02773; EC 2.7.1.200]
  EH197_08270: PTS sugar transporter subunit IIA [K02773; EC 2.7.1.200]
  EH197_12335: PTS sugar transporter subunit IIA [K02773; EC 2.7.1.200]
  EH197_13315: PTS sugar transporter subunit IIA [K02773; EC 2.7.1.200]
  EH197_17515: PTS sugar transporter subunit IIA [K02773; EC 2.7.1.200]
  EH197_21905: PTS sugar transporter subunit IIA [K02773; EC 2.7.1.200]
  EH197_00720: PTS galactitol transporter subunit IIB [K02774; EC 2.7.1.200]
  EH197_00745: PTS fructose transporter subunit IIB [K02774; EC 2.7.1.200]
  EH197_00910: PTS galactitol transporter subunit IIB [K02774; EC 2.7.1.200]
  EH197_00950: PTS galactitol transporter subunit IIB [K02774; EC 2.7.1.200]
  EH197_02595: PTS mannose transporter subunit IIA [K02774; EC 2.7.1.200]
  EH197_02780: PTS galactitol transporter subunit IIB [K02774; EC 2.7.1.200]
  EH197_05380: PTS galactitol transporter subunit IIB [K02774; EC 2.7.1.200]
  EH197_05460: PTS galactitol transporter subunit IIB [K02774; EC 2.7.1.200]
  EH197_06240: PTS galactitol transporter subunit IIB [K02774; EC 2.7.1.200]
  EH197_06260: PTS galactitol transporter subunit IIB [K02774; EC 2.7.1.200]
  EH197_08275: hypothetical protein [K02774; EC 2.7.1.200]
  EH197_12340: PTS galactitol transporter subunit IIB [K02774; EC 2.7.1.200]
  EH197_13320: PTS galactitol transporter subunit IIB [K02774; EC 2.7.1.200]
  EH197_17510: PTS galactitol transporter subunit IIB [K02774; EC 2.7.1.200]
  EH197_21895: PTS fructose transporter subunit IIB [K02774; EC 2.7.1.200]
  EH197_00725: PTS galactitol transporter subunit IIC [K02775]
  EH197_00750: PTS galactitol transporter subunit IIC [K02775]
  EH197_00915: PTS sugar transporter subunit IIC [K02775]
  EH197_00945: PTS galactitol transporter subunit IIC [K02775]
  EH197_02590: PTS galactitol transporter subunit IIC [K02775]
  EH197_02775: PTS galactitol transporter subunit IIC [K02775]
  EH197_03490: PTS galactitol transporter subunit IIC [K02775]
  EH197_05385: PTS galactitol transporter subunit IIC [K02775]
  EH197_05465: PTS galactitol transporter subunit IIC [K02775]
  EH197_06265: PTS galactitol transporter subunit IIC [K02775]
  EH197_08260: PTS galactitol transporter subunit IIC [K02775]
  EH197_13325: PTS galactitol transporter subunit IIC [K02775]
  EH197_17505: PTS galactitol transporter subunit IIC [K02775]
  EH197_21890: PTS galactitol transporter subunit IIC [K02775]
  EH197_02520: PTS sugar transporter subunit IIA [K20112; EC 2.7.1.204]
  EH197_02525: PTS fructose transporter subunit IIB [K20113; EC 2.7.1.204]
  EH197_02530: PTS glucitol transporter subunit IIA [K20114]
  EH197_02345: PTS sugar transporter subunit IIA [K02821; EC 2.7.1.194]
  EH197_03245: transcription antiterminator [K02821; EC 2.7.1.194]
  EH197_17520: hypothetical protein [K02821; EC 2.7.1.194]
  EH197_02340: PTS sugar transporter subunit IIB [K02822; EC 2.7.1.194]
  EH197_02680: PTS sugar transporter subunit IIB [K02822; EC 2.7.1.194]
  EH197_03240: PTS sugar transporter subunit IIB [K02822; EC 2.7.1.194]
  EH197_05535: PTS sugar transporter subunit IIB [K02822; EC 2.7.1.194]
  EH197_05560: PTS sugar transporter subunit IIB [K02822; EC 2.7.1.194]
  EH197_06680: PTS sugar transporter subunit IIB [K02822; EC 2.7.1.194]
  EH197_02335: PTS sugar transporter subunit IIC [K03475]
  EH197_02675: PTS sugar transporter subunit IIC [K03475]
  EH197_03235: PTS ascorbate transporter subunit IIC [K03475]
  EH197_05540: PTS sugar transporter subunit IIC [K03475]
  EH197_05565: hypothetical protein [K03475]
  EH197_06685: PTS ascorbate transporter subunit IIC [K03475]
  EH197_04610: PTS fructose transporter subunit IIA [K02770; EC 2.7.1.202]
  EH197_06310: PTS fructose transporter subunit IIC [K02770; EC 2.7.1.202]
  EH197_09600: PTS fructose transporter subunit IIBC [K02770; EC 2.7.1.202]
  EH197_16175: PTS fructose transporter subunit IIC [K02770; EC 2.7.1.202]
  EH197_19430: PTS fructose transporter subunit IIBC [K02770; EC 2.7.1.202]
  EH197_22635: PTS fructose transporter subunit IIC [K02770; EC 2.7.1.202]
  EH197_23390: PTS fructose transporter subunit IIC [K02770; EC 2.7.1.202]
  EH197_24000: PTS fructose transporter subunit IIC [K02770; EC 2.7.1.202]
  EH197_04605: PTS fructose transporter subunit IIBC [K02769; EC 2.7.1.202]
  EH197_06305: PTS fructose transporter IIABC [K02769; EC 2.7.1.202]
  EH197_22640: PTS fructose transporter subunit IIB [K02769; EC 2.7.1.202]
  EH197_23400: PTS fructose transporter subunit IIB [K02769; EC 2.7.1.202]
  EH197_05165: PTS sugar transporter subunit IIA [K02768; EC 2.7.1.202]
  EH197_06295: PTS mannose transporter subunit IIAB [K02768; EC 2.7.1.202]
  EH197_11500: PTS fructose transporter subunit IIA [K02768; EC 2.7.1.202]
  EH197_19435: PTS sugar transporter subunit IIA [K02768; EC 2.7.1.202]
  EH197_22645: PTS mannose transporter subunit IIAB [K02768; EC 2.7.1.202]
  EH197_23395: PTS fructose transporter subunit IIA [K02768; EC 2.7.1.202]
  EH197_23995: PTS fructose transporter subunit IIA [K02768; EC 2.7.1.202]
  EH197_13335: carbohydrate kinase [K00882; EC 2.7.1.56]
  pfkB (EH197_16170): 1-phosphofructokinase [K00882; EC 2.7.1.56]
  EH197_09595: PTS fructose transporter subunit IIA [K02806; EC 2.7.1.-]
